Protein biosynthesis > organelle machinery > mitochondrial ribosome > small ribosomal subunit proteome > component mtRPS6
Daucus carota, MapMan bin assignment (PLAZA 5.0)

Identifier: 17.7.1.2.5
Parent bin: Protein biosynthesis > organelle machinery > mitochondrial ribosome > small ribosomal subunit proteome

Genes assigned to this bin (1):
- DCAR_019353
